MapMan bin: Polyamine metabolism > cadaverine biosynthesis
Species: Lolium perenne
Database: MapMan bin assignment (PLAZA 5.0)
Identifier: 8.3
Parent bin: Polyamine metabolism
Child terms with annotated genes: Polyamine metabolism > cadaverine biosynthesis > lysine decarboxylase (3)

Polyamine metabolism > cadaverine biosynthesis > lysine decarboxylase (3):
V3.Lp_chr4_0G1016, V3.Lp_chr4_0G1014, V3.Lp_scaffold_6358G2
